# Teichoic acid biosynthesis - Achromobacter insolitus
KEGG pathway ais00552
Organism: Achromobacter insolitus (Prokaryotes > Bacteria > Betaproteobacteria > Achromobacter)
Projected from a reference pathway through KEGG orthologs, so not all of it need apply to this organism.
Class: Metabolism > Glycan biosynthesis and metabolism

## Reactions
di-trans,poly-cis-Undecaprenyl diphosphate => di-trans,poly-cis-Undecaprenyl phosphate. di-trans,poly-cis-Undecaprenyl diphosphate + H2O <=> di-trans,poly-cis-Undecaprenyl phosphate + Orthophosphate (R05627, EC 3.6.1.27). Catalysed by undecaprenyl-diphosphatase: BUW96_11970; undecaprenyl-diphosphatase: BUW96_14955.
D-Alanine + (DAG)1 (Glc)2 (GlcNAc)1 (Gro)2 (*)1 (P)2 => (Ala)1 (DAG)1 (Glc)2 (GlcNAc)1 (Gro)2 (*)1 (P)2. ATP + D-Alanine + G13185 <=> AMP + Diphosphate + G13186 (R12812, EC 6.1.1.13). Catalysed by D-alanine--poly(phosphoribitol) ligase subunit 1: BUW96_22640; membrane protein involved in D-alanine export: BUW96_22645; D-alanine transfer protein: BUW96_14280, BUW96_22655; D-alanine--poly(phosphoribitol) ligase subunit 2: BUW96_22660.
D-Alanine + (DAG)1 (Gal)2 (Glc)1 (Gro)2 (*)1 (P)2 => (Ala)1 (DAG)1 (Gal)2 (Glc)1 (Gro)2 (*)1 (P)2. ATP + D-Alanine + G13192 <=> AMP + Diphosphate + G13193 (R12904, EC 6.1.1.13). Catalysed by D-alanine--poly(phosphoribitol) ligase subunit 1: BUW96_22640; membrane protein involved in D-alanine export: BUW96_22645; D-alanine transfer protein: BUW96_14280, BUW96_22655; D-alanine--poly(phosphoribitol) ligase subunit 2: BUW96_22660.
D-Alanine + alpha-Glycosylated WTA => (Ala)1 (Glc)1 (GlcNAc)1 (Gro)2 (ManNAc)1 (*)1 (P)2 (PP-Und)1. ATP + D-Alanine + alpha-Glycosylated WTA <=> AMP + Diphosphate + G13180 (R12863, EC 6.1.1.13). Catalysed by D-alanine--poly(phosphoribitol) ligase subunit 1: BUW96_22640; membrane protein involved in D-alanine export: BUW96_22645; D-alanine transfer protein: BUW96_14280, BUW96_22655; D-alanine--poly(phosphoribitol) ligase subunit 2: BUW96_22660.
D-Alanine + beta-Glycosylated WTA => (Ala)1 (Glc)1 (GlcNAc)1 (Gro)1 (ManNAc)1 (Rib-ol)2 (*)1 (P)3 (PP-Und)1. ATP + D-Alanine + beta-Glycosylated WTA <=> AMP + Diphosphate + G13171 (R12867, EC 6.1.1.13). Catalysed by D-alanine--poly(phosphoribitol) ligase subunit 1: BUW96_22640; membrane protein involved in D-alanine export: BUW96_22645; D-alanine transfer protein: BUW96_14280, BUW96_22655; D-alanine--poly(phosphoribitol) ligase subunit 2: BUW96_22660.
D-Alanine + alpha-O-GlcNAcylated WTA => (Ala)1 (GlcNAc)2 (Gro)2 (ManNAc)1 (Rib-ol)1 (*)1 (P)3 (PP-Und)1. ATP + D-Alanine + alpha-O-GlcNAcylated WTA <=> AMP + Diphosphate + G13175 (R12871, EC 6.1.1.13). Catalysed by D-alanine--poly(phosphoribitol) ligase subunit 1: BUW96_22640; membrane protein involved in D-alanine export: BUW96_22645; D-alanine transfer protein: BUW96_14280, BUW96_22655; D-alanine--poly(phosphoribitol) ligase subunit 2: BUW96_22660.
D-Alanine + beta-O-GlcNAcylated WTA => (Ala)1 (GlcNAc)2 (Gro)2 (ManNAc)1 (Rib-ol)1 (*)1 (P)3 (PP-Und)1. ATP + D-Alanine + beta-O-GlcNAcylated WTA <=> AMP + Diphosphate + G13177 (R12873, EC 6.1.1.13). Catalysed by D-alanine--poly(phosphoribitol) ligase subunit 1: BUW96_22640; membrane protein involved in D-alanine export: BUW96_22645; D-alanine transfer protein: BUW96_14280, BUW96_22655; D-alanine--poly(phosphoribitol) ligase subunit 2: BUW96_22660.
D-Alanine + (GlcNAc)2 (Gro)2 (ManNAc)1 (Rib-ol)1 (*)1 (P)3 (PP-Und)1 => (Ala)1 (GlcNAc)2 (Gro)2 (ManNAc)1 (Rib-ol)1 (*)1 (P)3 (PP-Und)1. ATP + D-Alanine + G13178 <=> AMP + Diphosphate + G13179 (R12875, EC 6.1.1.13). Catalysed by D-alanine--poly(phosphoribitol) ligase subunit 1: BUW96_22640; membrane protein involved in D-alanine export: BUW96_22645; D-alanine transfer protein: BUW96_14280, BUW96_22655; D-alanine--poly(phosphoribitol) ligase subunit 2: BUW96_22660.
UDP-D-glucose + 1,2-Diacyl-sn-glycerol => alpha-Glc-DAG. UDP-D-glucose + 1,2-Diacyl-sn-glycerol <=> UDP + alpha-Glc-DAG (R12902, EC 2.4.1.337). Catalysed by 1,2-diacylglycerol 3-alpha-glucosyltransferase: BUW96_24700.
